MapMan bin: RNA biosynthesis > transcriptional regulation > MYB  transcription factor superfamily > transcription factor (MYB-related)
Species: Glycine max
Database: MapMan bin assignment (MapMan store resource 533)
Identifier: 15.5.2.2
Parent bin: RNA biosynthesis > transcriptional regulation > MYB  transcription factor superfamily

Genes assigned to this bin (114):
1-3-1A, 1-3-1B, glyma.01g173900, glyma.01g176100, glyma.02g008200, glyma.02g055800, glyma.02g055900, glyma.03g067000, glyma.06g012400, glyma.07g074500, glyma.08g110200, glyma.08g331300, glyma.08g331600, glyma.08g331700, glyma.08g333500, glyma.08g333600, glyma.08g338000, glyma.10g137200, glyma.10g161300, glyma.11g069100, glyma.13g006100, glyma.14g202600, glyma.15g229000, glyma.16g138400, glyma.16g138500,
glyma.17g213900, glyma.18g036800, glyma.18g067100, glyma.18g073300, glyma.18g075100, glyma.18g156000, glyma.19g060700, glyma.19g127900, glyma.20g068700, glyma.20g068900, glyma.20g097900, LOC100500464, LOC100527129, LOC100775434, LOC100775697, LOC100777923, LOC100778660, LOC100779256, LOC100779792, LOC100780579, LOC100780658, LOC100783469, LOC100784163, LOC100784910, LOC100785292,
LOC100785957, LOC100786029, LOC100788168, LOC100788982, LOC100789096, LOC100789698, LOC100790046, LOC100794970, LOC100795143, LOC100797809, LOC100798314, LOC100798411, LOC100799956, LOC100801436, LOC100801532, LOC100804396, LOC100805232, LOC100805773, LOC100806176, LOC100806787, LOC100808556, LOC100812196, LOC100812738, LOC100813517, LOC100814380,
LOC100814431, LOC100818368, LOC100819057, LOC100819797, LOC100820272, LOC102659381, LOC102662458, LOC102663223, LOC102663307, LOC102664863, LOC102665898, LOC102666362, LOC102670504, LOC106794827, LOC106798110, LOC121173246, LOC778067, LOC778093, LOC778181, MYB109, MYB127, MYB128, MYB138, MYB143, MYB149,
MYB158, MYB164, MYB172, MYB175, MYB176, MYB180, MYB183, MYB51, MYB52, MYB57, MYB62, MYB75, MYB83, MYB93
